RNA biosynthesis > RNA polymerase II-dependent transcription > transcription co-activation > SAGA complex > HAT histone acetyltransferase module > component GCN5/ADA4
Trifolium pratense, MapMan bin assignment (PLAZA 5.0)

Identifier: 15.3.4.3.1.1
Parent bin: RNA biosynthesis > RNA polymerase II-dependent transcription > transcription co-activation > SAGA complex > HAT histone acetyltransferase module

Genes assigned to this bin (1):
- TPR.G19106
